Organism: Pseudoglutamicibacter albus UMB0715, genome GCF_002871855.1 (Actinomycetota); 5 of 11 orthologous groups of one pathway present.

- ThiC, 4-amino-2-methyl-5-hydroxymethylpyrimidine (HMP) synthase ThiC (COG0422; EC 4.1.99.17): CJ193_RS06070 (WP_180754793.1, 582 aa)
  5-amino-1-(5-phospho-beta-D-ribosyl)imidazole + S-adenosyl-L-methionine = 4-amino-2-methyl-5-(phosphooxymethyl)pyrimidine + CO + 5'-deoxyadenosine + formate + L-methionine + 3 H(+)
- ThiD, Hydroxymethylpyrimidine/phosphomethylpyrimidine kinase (COG0351; EC 2.7.1.49;EC 2.7.4.7): CJ193_RS03765 (WP_233430855.1, 272 aa), CJ193_RS05515 (WP_219401403.1, 323 aa)
  4-amino-5-hydroxymethyl-2-methylpyrimidine + ATP = 4-amino-2-methyl-5-(phosphooxymethyl)pyrimidine + ADP + H(+); 4-amino-2-methyl-5-(phosphooxymethyl)pyrimidine + ATP = 4-amino-2-methyl-5-(diphosphooxymethyl)pyrimidine + ADP
- ThiE, Thiamine monophosphate synthase (COG0352; EC 2.5.1.3): CJ193_RS05500 (WP_101630506.1, 225 aa)
  (1) 2-[(2R,5Z)-2-carboxy-4-methylthiazol-5(2H)-ylidene]ethyl phosphate + 4-amino-2-methyl-5-(diphosphooxymethyl)pyrimidine + 2 H(+) = thiamine phosphate + CO2 + diphosphate. (2) 2-(2-carboxy-4-methylthiazol-5-yl)ethyl phosphate + 4-amino-2-methyl-5-(diphosphooxymethyl)pyrimidine + 2 H(+) = thiamine phosphate + CO2 + diphosphate. (3) 4-methyl-5-(2-phosphooxyethyl)-thiazole + 4-amino-2-methyl-5-(diphosphooxymethyl)pyrimidine + H(+) = thiamine phosphate + diphosphate
- ThiL, Thiamine monophosphate kinase (COG0611; EC 2.7.4.16): CJ193_RS09445 (WP_101629473.1, 370 aa)
  thiamine phosphate + ATP = thiamine diphosphate + ADP
- ThiM, Hydroxyethylthiazole kinase (COG2145; EC 2.7.1.50): CJ193_RS05505 (WP_233430919.1, 295 aa)
  5-(2-hydroxyethyl)-4-methylthiazole + ATP = 4-methyl-5-(2-phosphooxyethyl)-thiazole + ADP + H(+)
Not found in this genome: ThiS (COG2104), ThiI (COG0301), ThiG (COG2022), ThiH (COG1060), ThiN (COG1564), ThiR (COG1992)

Pathway or system: Thiamine biosynthesis.
